Fatty acid biosynthesis in Pedobacter metabolipauper

Class: Lipid metabolism. Proteins placed by automatic annotation (unreviewed entries).

Member: enoyl-[acyl-carrier-protein] reductase (NADH) (EC 1.3.1.9); trans-2-enoyl-CoA reductase (NAD(+)) (EC 1.3.1.44). Genes: fabV (ATK78_3310, A0A4R6SXA1)
  a 2,3-saturated acyl-[ACP] + NAD(+) = a (2E)-enoyl-[ACP] + NADH + H(+) [RHEA:10240]
  a 2,3-saturated acyl-CoA + NAD(+) = a (2E)-enoyl-CoA + NADH + H(+) [RHEA:18177]
Member: beta-ketoacyl-[acyl-carrier-protein] synthase III (EC 2.3.1.180). Genes: fabH (ATK78_1425, A0A4R6SV72), fabH (ATK78_2245, A0A4R6SXC3), fabH (ATK78_0417, A0A4R6SZV8)
  malonyl-[ACP] + acetyl-CoA + H(+) = 3-oxobutanoyl-[ACP] + CO2 + CoA [RHEA:12080]
Member: 3-oxoacyl-[acyl-carrier-protein] reductase (EC 1.1.1.100). Genes: ATK78_3662 (A0A4R6ST04)
  a (3R)-hydroxyacyl-[ACP] + NADP(+) = a 3-oxoacyl-[ACP] + NADPH + H(+) [RHEA:17397]
Member: beta-ketoacyl-[acyl-carrier-protein] synthase I (EC 2.3.1.41); beta-ketoacyl-[acyl-carrier-protein] synthase II (EC 2.3.1.179). Genes: ATK78_4478 (A0A4R6SSM3), ATK78_2295 (A0A4R6SWD2), ATK78_0202 (A0A4R6T0I8), ATK78_1843 (A0A4V3D186)
  a fatty acyl-[ACP] + malonyl-[ACP] + H(+) = a 3-oxoacyl-[ACP] + holo-[ACP] + CO2 [RHEA:22836]
  (9Z)-hexadecenoyl-[ACP] + malonyl-[ACP] + H(+) = 3-oxo-(11Z)-octadecenoyl-[ACP] + holo-[ACP] + CO2 [RHEA:55040]
Other members. Genes: acpP (ATK78_1844, A0A4R6SV22), ATK78_2244 (A0A4R6SZV4)
